tetrahydrofolate salvage from 5,10-methenyltetrahydrofolate

Organism: Zea mays Ki11
Source: MaizeGDB_E2P2_Ki11 E2P2 pathway table (computationally predicted pathway/genome database)

Reactions in order:
1. a 5,10-methenyltetrahydrofolate + H2O <=> an N10-formyltetrahydrofolate + H+ (EC 3.5.4.9; METHENYLTHFCYCLOHYDRO-RXN)
   enzyme: methenyltetrahydrofolate cyclohydrolase, encoded by Zm00030ab098120, Zm00030ab209570, Zm00030ab356970
2. an N10-formyltetrahydrofolate + N1-(5-phospho-β-D-ribosyl)glycinamide => a tetrahydrofolate + N2-formyl-N1-(5-phospho-β-D-ribosyl)glycinamide + H+ (EC 2.1.2.2; GART-RXN)
   enzyme: phosphoribosylglycinamide formyltransferase 1, encoded by Zm00030ab082270

Genes (4): Zm00030ab098120, Zm00030ab209570, Zm00030ab356970, Zm00030ab082270

Identifier: PWY-6613
Synonyms: folic acid salvage; folate salvage; THF salvage
Pathway class: Folate Biosynthesis
Linked pathways: 5,6,7,8-tetrahydrofolate -> folate polyglutamylation
Evidence in the reference record: experimental

Summary (from the reference record of this pathway):
General Background

Tetrahydrofolate (vitamin B9) and its derivatives, commonly termed folates, are essential cofactors that facilitate the transfer of one-carbon units from donor molecules into important biosynthetic pathways leading to methionine, purine, and pyrimidine biosynthesis. Folates also mediate the interconversion of serine and glycine, play a role in histidine catabolism [PMID 11001804], and in plants are also involved in photorespiration, amino acid metabolism and chloroplastic protein biosynthesis [PMID 11960743] [PMID 12644692].

Folates are abundant in green leaves, and folic acid was initially isolated from a large amount (four tons) of spinach leaves. The name folate is derived from the Latin folium (leaf) [PMID 3067148].

Folates are modified by the addition of glutamate moieties conjugated one to another via a series of γ-glutamyl links to form an oligo-γ-glutamyl tail. The polyglutamylated forms are usually preferred by the enzymes that use folates since the turnover rate of those compounds is markedly increased [PMID 9190084]. In addition, in eukaryotic cells the glutamylated forms of folate facilitate the retention of the vitamin within the cell and its subcellular compartments [PMID 1916088].

tetrahydropteroyl mono-L-glutamate (H4PteGlu1) is merely the parent structure of this large family of coenzymes. Members of the family differ in the oxidation state of the pteridine ring, the character of the one-carbon substituent at the N5 and N10 positions (see folate transformations I), and the number of conjugated glutamate residues (see folate polyglutamylation).

About This Pathway

While plants and many microorganisms can synthesize folate coenzymes by the de novo synthesis pathway (see superpathway of tetrahydrofolate biosynthesis), many of them are also capable of salvaging folate from different varieties, such as the 5,10-methenyl form, or the 5- or 10-formyl forms. This pathway describes the conversion of pre-existing 5,10-methylene-tetrahydrofolate and N10-formyl-tetrahydrofolate to tetrahydrofolate.

As vertebrates are not able to synthesize folate in vivo, they are absolutely dependent on nutritional sources, making folate a vitamin. Food folates exist mainly as the polyglutamylated forms N5-methyl-tetrahydrofolate and N10-formyl-tetrahydrofolate (formyl-H4PteGlun) [PMID 405403]. The polyglutamyl folates are first hydrolyzed to monoglutamate forms by γ-glutamyl hydrolase, and subsequently metabolized into N5-methyl-tetrahydropteroyl mono-L-glutamate. More about that process is found at the pathway glutamate removal from folates.

Insufficient supply of the vitamin in vertebrates leads to anemia in adults, and has been shown to cause neural tube malformation in human embryos [PMID 11744531]. In addition, folate defficiency has been linked to a number of other birth defects, several types of cancer, dementia, affective disorders, Down's syndrom, and serious conditions affecting pregnancy outcome (for a review, see [PMID 11001804]).
